External stimuli response
Oryza alta, MapMan bin assignment (PLAZA 5.0)

Identifier: 26
Child terms with annotated genes: External stimuli response > light (106); External stimuli response > symbiont (52); External stimuli response > virus (32); External stimuli response > multi-stress (2); External stimuli response > carbon dioxide (11); External stimuli response > gravity (27); External stimuli response > temperature (35); External stimuli response > drought (4); External stimuli response > salinity (25); External stimuli response > toxic compounds (34); External stimuli response > damage (7); External stimuli response > pathogen (166)

External stimuli response > light (106):
GWHGAZTO000754, GWHGAZTO001342, GWHGAZTO001744, GWHGAZTO002080, GWHGAZTO004831, GWHGAZTO008467, GWHGAZTO010052, GWHGAZTO011586, GWHGAZTO012349, GWHGAZTO013261, GWHGAZTO015842, GWHGAZTO016575, GWHGAZTO017059, GWHGAZTO018822, GWHGAZTO018994, GWHGAZTO019153, GWHGAZTO019584, GWHGAZTO020337, GWHGAZTO021018, GWHGAZTO022390, GWHGAZTO022939, GWHGAZTO023675, GWHGAZTO025671, GWHGAZTO026400, GWHGAZTO026715,
GWHGAZTO026990, GWHGAZTO027191, GWHGAZTO027404, GWHGAZTO028859, GWHGAZTO029062, GWHGAZTO029442, GWHGAZTO029681, GWHGAZTO029850, GWHGAZTO032323, GWHGAZTO032659, GWHGAZTO033335, GWHGAZTO034414, GWHGAZTO038011, GWHGAZTO039528, GWHGAZTO039642, GWHGAZTO039904, GWHGAZTO039951, GWHGAZTO040877, GWHGAZTO040915, GWHGAZTO041004, GWHGAZTO042009, GWHGAZTO042082, GWHGAZTO049070, GWHGAZTO049404, GWHGAZTO049523,
GWHGAZTO051606, GWHGAZTO051912, GWHGAZTO052154, GWHGAZTO052234, GWHGAZTO053471, GWHGAZTO053546, GWHGAZTO053581, GWHGAZTO054543, GWHGAZTO058916, GWHGAZTO060810, GWHGAZTO063671, GWHGAZTO064413, GWHGAZTO065268, GWHGAZTO067661, GWHGAZTO068325, GWHGAZTO068788, GWHGAZTO070451, GWHGAZTO070626, GWHGAZTO070763, GWHGAZTO071255, GWHGAZTO071974, GWHGAZTO072623, GWHGAZTO073583, GWHGAZTO073862, GWHGAZTO075618,
GWHGAZTO075915, GWHGAZTO076312, GWHGAZTO076392, GWHGAZTO076616, GWHGAZTO076869, GWHGAZTO077054, GWHGAZTO077286, GWHGAZTO078484, GWHGAZTO078485, GWHGAZTO078697, GWHGAZTO079125, GWHGAZTO079359, GWHGAZTO079538, GWHGAZTO081392, GWHGAZTO081703, GWHGAZTO082399, GWHGAZTO083329, GWHGAZTO085180, GWHGAZTO086817, GWHGAZTO088264, GWHGAZTO088675, GWHGAZTO088730, GWHGAZTO089030, GWHGAZTO089703, GWHGAZTO089768,
GWHGAZTO090075, GWHGAZTO095714, GWHGAZTO096006, GWHGAZTO096119, GWHGAZTO098576, GWHGAZTO098647

External stimuli response > symbiont (52):
- GWHGAZTO085562
- GWHGAZTO016954
- GWHGAZTO015627
- GWHGAZTO052349
- GWHGAZTO056531
- GWHGAZTO002883
- GWHGAZTO012098
- GWHGAZTO068693
- GWHGAZTO054027
- GWHGAZTO058494
- GWHGAZTO035486
- GWHGAZTO040420
- GWHGAZTO000633
- GWHGAZTO027569
- GWHGAZTO001649
- GWHGAZTO058818
- GWHGAZTO097694
- GWHGAZTO075743
- GWHGAZTO006480
- GWHGAZTO006178
- GWHGAZTO084395
- GWHGAZTO098750
- GWHGAZTO027568
- GWHGAZTO036664
- GWHGAZTO042483
- GWHGAZTO099016
- GWHGAZTO022953
- GWHGAZTO057045
- GWHGAZTO022266
- GWHGAZTO092213
- GWHGAZTO021962
- GWHGAZTO079953
- GWHGAZTO004669
- GWHGAZTO052601
- GWHGAZTO040485
- GWHGAZTO004207
- GWHGAZTO061495
- GWHGAZTO001363
- GWHGAZTO054102
- GWHGAZTO023223
- GWHGAZTO024562
- GWHGAZTO008524
- GWHGAZTO077425
- GWHGAZTO090056
- GWHGAZTO030263
- GWHGAZTO090184
- GWHGAZTO044698
- GWHGAZTO067484
- GWHGAZTO051258
- GWHGAZTO000326
- GWHGAZTO074665
- GWHGAZTO064144

External stimuli response > virus (32):
- GWHGAZTO061870
- GWHGAZTO009577
- GWHGAZTO037863
- GWHGAZTO000199
- GWHGAZTO089393
- GWHGAZTO022058
- GWHGAZTO020620
- GWHGAZTO019756
- GWHGAZTO086678
- GWHGAZTO041951
- GWHGAZTO071777
- GWHGAZTO075089
- GWHGAZTO021492
- GWHGAZTO072257
- GWHGAZTO022636
- GWHGAZTO094255
- GWHGAZTO072284
- GWHGAZTO047599
- GWHGAZTO020128
- GWHGAZTO001018
- GWHGAZTO080328
- GWHGAZTO017699
- GWHGAZTO030672
- GWHGAZTO069358
- GWHGAZTO089657
- GWHGAZTO071421
- GWHGAZTO021834
- GWHGAZTO020649
- GWHGAZTO000431
- GWHGAZTO041671
- GWHGAZTO025065
- GWHGAZTO073106

External stimuli response > multi-stress (2):
GWHGAZTO081820 GWHGAZTO032783

External stimuli response > carbon dioxide (11):
GWHGAZTO025461, GWHGAZTO039742, GWHGAZTO067500, GWHGAZTO056388, GWHGAZTO004051, GWHGAZTO027697, GWHGAZTO015642, GWHGAZTO088517, GWHGAZTO075435, GWHGAZTO077554, GWHGAZTO085245

External stimuli response > gravity (27):
- GWHGAZTO003009
- GWHGAZTO007088
- GWHGAZTO010231
- GWHGAZTO012022
- GWHGAZTO013458
- GWHGAZTO020707
- GWHGAZTO024538
- GWHGAZTO027731
- GWHGAZTO032370
- GWHGAZTO034807
- GWHGAZTO037745
- GWHGAZTO044797
- GWHGAZTO045014
- GWHGAZTO051561
- GWHGAZTO055420
- GWHGAZTO059408
- GWHGAZTO064068
- GWHGAZTO065442
- GWHGAZTO072336
- GWHGAZTO074656
- GWHGAZTO074895
- GWHGAZTO077608
- GWHGAZTO081430
- GWHGAZTO086585
- GWHGAZTO092320
- GWHGAZTO092530
- GWHGAZTO097989

External stimuli response > temperature (35):
GWHGAZTO093446 GWHGAZTO067670 GWHGAZTO023675 GWHGAZTO090097 GWHGAZTO068596 GWHGAZTO027661 GWHGAZTO006749 GWHGAZTO018207 GWHGAZTO080959 GWHGAZTO022700 GWHGAZTO030409 GWHGAZTO016689 GWHGAZTO018210 GWHGAZTO080960 GWHGAZTO016846 GWHGAZTO068424 GWHGAZTO077520 GWHGAZTO084685 GWHGAZTO026774 GWHGAZTO057612 GWHGAZTO046581 GWHGAZTO015852 GWHGAZTO093875 GWHGAZTO068056 GWHGAZTO045523
GWHGAZTO059077 GWHGAZTO074837 GWHGAZTO086064 GWHGAZTO016324 GWHGAZTO064234 GWHGAZTO047107 GWHGAZTO073862 GWHGAZTO031260 GWHGAZTO080086 GWHGAZTO005265

External stimuli response > drought (4):
- GWHGAZTO016507
- GWHGAZTO072219
- GWHGAZTO020587
- GWHGAZTO068265

External stimuli response > salinity (25):
- GWHGAZTO003243
- GWHGAZTO003503
- GWHGAZTO004101
- GWHGAZTO004674
- GWHGAZTO005897
- GWHGAZTO015753
- GWHGAZTO016104
- GWHGAZTO017794
- GWHGAZTO017795
- GWHGAZTO026246
- GWHGAZTO035211
- GWHGAZTO049111
- GWHGAZTO051944
- GWHGAZTO055608
- GWHGAZTO055861
- GWHGAZTO056431
- GWHGAZTO058208
- GWHGAZTO067604
- GWHGAZTO067894
- GWHGAZTO069422
- GWHGAZTO069425
- GWHGAZTO076189
- GWHGAZTO084139
- GWHGAZTO095750
- GWHGAZTO098366

External stimuli response > toxic compounds (34):
GWHGAZTO000044, GWHGAZTO001850, GWHGAZTO001851, GWHGAZTO001852, GWHGAZTO001897, GWHGAZTO009640, GWHGAZTO014624, GWHGAZTO015515, GWHGAZTO015540, GWHGAZTO016137, GWHGAZTO016628, GWHGAZTO021700, GWHGAZTO023422, GWHGAZTO023424, GWHGAZTO023471, GWHGAZTO028602, GWHGAZTO031491, GWHGAZTO033204, GWHGAZTO034864, GWHGAZTO036534, GWHGAZTO040743, GWHGAZTO041230, GWHGAZTO045532, GWHGAZTO053717, GWHGAZTO061938,
GWHGAZTO066516, GWHGAZTO067289, GWHGAZTO067921, GWHGAZTO068366, GWHGAZTO073316, GWHGAZTO081469, GWHGAZTO082242, GWHGAZTO083757, GWHGAZTO089297

External stimuli response > damage (7):
GWHGAZTO095341, GWHGAZTO048751, GWHGAZTO032398, GWHGAZTO057284, GWHGAZTO000982, GWHGAZTO095343, GWHGAZTO048750

External stimuli response > pathogen (166):
GWHGAZTO005752, GWHGAZTO086457, GWHGAZTO046934, GWHGAZTO018651, GWHGAZTO081463, GWHGAZTO052063, GWHGAZTO030537, GWHGAZTO071288, GWHGAZTO013076, GWHGAZTO046012, GWHGAZTO020566, GWHGAZTO023737, GWHGAZTO013089, GWHGAZTO092389, GWHGAZTO059482, GWHGAZTO024804, GWHGAZTO013015, GWHGAZTO065036, GWHGAZTO065042, GWHGAZTO015363, GWHGAZTO046014, GWHGAZTO009621, GWHGAZTO084420, GWHGAZTO096130, GWHGAZTO098551,
GWHGAZTO067499, GWHGAZTO045498, GWHGAZTO002337, GWHGAZTO021466, GWHGAZTO022448, GWHGAZTO065029, GWHGAZTO074944, GWHGAZTO032406, GWHGAZTO044635, GWHGAZTO094760, GWHGAZTO047872, GWHGAZTO015641, GWHGAZTO053162, GWHGAZTO027392, GWHGAZTO026948, GWHGAZTO085467, GWHGAZTO093133, GWHGAZTO073927, GWHGAZTO079587, GWHGAZTO032023, GWHGAZTO051197, GWHGAZTO000784, GWHGAZTO015417, GWHGAZTO028165, GWHGAZTO092809,
GWHGAZTO086766, GWHGAZTO081407, GWHGAZTO050746, GWHGAZTO013013, GWHGAZTO054484, GWHGAZTO096020, GWHGAZTO072201, GWHGAZTO068546, GWHGAZTO006830, GWHGAZTO029154, GWHGAZTO061915, GWHGAZTO028166, GWHGAZTO048462, GWHGAZTO077254, GWHGAZTO032338, GWHGAZTO099006, GWHGAZTO092140, GWHGAZTO067249, GWHGAZTO081291, GWHGAZTO070478, GWHGAZTO013016, GWHGAZTO029279, GWHGAZTO000351, GWHGAZTO048198, GWHGAZTO015418,
GWHGAZTO081402, GWHGAZTO083396, GWHGAZTO035348, GWHGAZTO068490, GWHGAZTO021979, GWHGAZTO070683, GWHGAZTO037624, GWHGAZTO013050, GWHGAZTO083135, GWHGAZTO052592, GWHGAZTO008746, GWHGAZTO081294, GWHGAZTO098550, GWHGAZTO023601, GWHGAZTO019065, GWHGAZTO017948, GWHGAZTO094759, GWHGAZTO027602, GWHGAZTO077273, GWHGAZTO032339, GWHGAZTO093207, GWHGAZTO077457, GWHGAZTO000344, GWHGAZTO029892, GWHGAZTO049421,
GWHGAZTO015421, GWHGAZTO059115, GWHGAZTO057911, GWHGAZTO016804, GWHGAZTO070176, GWHGAZTO097204, GWHGAZTO037938, GWHGAZTO049534, GWHGAZTO068492, GWHGAZTO081135, GWHGAZTO073928, GWHGAZTO077981, GWHGAZTO079438, GWHGAZTO046944, GWHGAZTO076835, GWHGAZTO005579, GWHGAZTO068489, GWHGAZTO029752, GWHGAZTO061834, GWHGAZTO002038, GWHGAZTO018587, GWHGAZTO024858, GWHGAZTO098651, GWHGAZTO067386, GWHGAZTO072682,
GWHGAZTO032024, GWHGAZTO077978, GWHGAZTO078957, GWHGAZTO005571, GWHGAZTO061101, GWHGAZTO052124, GWHGAZTO072677, GWHGAZTO044860, GWHGAZTO062935, GWHGAZTO053660, GWHGAZTO084268, GWHGAZTO023738, GWHGAZTO040806, GWHGAZTO054761, GWHGAZTO067383, GWHGAZTO034211, GWHGAZTO092980, GWHGAZTO000805, GWHGAZTO019614, GWHGAZTO035507, GWHGAZTO081403, GWHGAZTO032025, GWHGAZTO010819, GWHGAZTO031471, GWHGAZTO093731,
GWHGAZTO041351, GWHGAZTO009538, GWHGAZTO098492, GWHGAZTO065027, GWHGAZTO069565, GWHGAZTO040084, GWHGAZTO049271, GWHGAZTO097627, GWHGAZTO067385, GWHGAZTO006787, GWHGAZTO021987, GWHGAZTO059153, GWHGAZTO007173, GWHGAZTO073074, GWHGAZTO094507, GWHGAZTO018871
